Organism: Thermus parvatiensis. Proteins placed by automatic annotation (unreviewed entries).

Sub-pathway: (S)-tetrahydrodipicolinate from L-aspartate
Step 1 of 4: aspartate kinase (EC 2.7.2.4). Genes: RLTM_04191 (H7GFE5), AV541_08020 (A0A0X8D899)
  L-aspartate + ATP = 4-phospho-L-aspartate + ADP [RHEA:23776]
Step 2 of 4: aspartate-semialdehyde dehydrogenase (EC 1.2.1.11). Genes: asd (RLTM_04246, H7GFF6), asd (AV541_07965, A0A120HTB1)
  L-aspartate 4-semialdehyde + phosphate + NADP(+) = 4-phospho-L-aspartate + NADPH + H(+) [RHEA:24284]
Step 3 of 4: 4-hydroxy-tetrahydrodipicolinate synthase (EC 4.3.3.7). Genes: dapA (RLTM_05906, H7GG84), dapA (AV541_05925, A0A109QJU5)
  L-aspartate 4-semialdehyde + pyruvate = (2S,4S)-4-hydroxy-2,3,4,5-tetrahydrodipicolinate + H2O + H(+) [RHEA:34171]

Pathway: L-lysine biosynthesis via DAP pathway (amino-acid biosynthesis) in Thermus parvatiensis.
